Organism: Setaria viridis
Source: MapMan bin assignment (PLAZA 5.0)

Genes assigned to this bin (1):
- LOC117865557 (pentatricopeptide repeat-containing protein At4g15720)

MapMan bin: RNA processing > organelle machinery > RNA modification > C-to-U RNA editing > PPR-type RNA editing factor activities > RNA editing factor (REME2/PGL1)
Identifier: 16.11.3.3.4.24
Parent bin: RNA processing > organelle machinery > RNA modification > C-to-U RNA editing > PPR-type RNA editing factor activities
